Tryptophan metabolism in Staphylococcus pasteuri BAB3
Subsystem of AGORA2 Staphylococcus pasteuri BAB3, a genome-scale metabolic model of Staphylococcus pasteuri BAB3, version 2.01. It holds 9 reactions and 9 genes.

1. Acetyl Coenzyme A C-Acetyltransferase (ACACT1r), EC 2.3.1.9
   2 Acetyl-CoA <-> Acetoacetyl-CoA + CoA  (cytosol)
   Genes: (Staphylococcus_pasteuri_BAB3__.RAST.CDS.2263 or Staphylococcus_pasteuri_BAB3__.RAST.CDS.282) or (Staphylococcus_pasteuri_BAB3__.RAST.CDS.2263 or Staphylococcus_pasteuri_BAB3__.RAST.CDS.282)

2. anthranilate synthase (ANS), EC 4.1.3.27
   chorismate + L-glutamine -> anthranilate + L-glutamate + H+ + Pyruvate  (cytosol)
   Genes: Staphylococcus_pasteuri_BAB3__.RAST.CDS.962 and Staphylococcus_pasteuri_BAB3__.RAST.CDS.963

3. anthranilate phosphoribosyltransferase (ANPRT), EC 2.4.2.18
   anthranilate + 5-Phospho-alpha-D-ribose 1-diphosphate -> Diphosphate + N-(5-Phospho-D-ribosyl)anthranilate  (cytosol)
   Genes: Staphylococcus_pasteuri_BAB3__.RAST.CDS.964

4. phosphoribosylanthranilate isomerase (PRAI), EC 5.3.1.24
   N-(5-Phospho-D-ribosyl)anthranilate <-> 1-(2-Carboxyphenylamino)-1-deoxy-D-ribulose 5-phosphate  (cytosol)
   Genes: Staphylococcus_pasteuri_BAB3__.RAST.CDS.966

5. indole-3-glycerol-phosphate synthase (IGPS), EC 4.1.1.48
   1-(2-Carboxyphenylamino)-1-deoxy-D-ribulose 5-phosphate + H+ -> C-(3-Indolyl)-glycerol 3-phosphate + CO2 + H2O  (cytosol)
   Genes: Staphylococcus_pasteuri_BAB3__.RAST.CDS.965

6. tryptophan synthase (indoleglycerol phosphate) (TRPS1), EC 4.2.1.20
   C-(3-Indolyl)-glycerol 3-phosphate + L-serine -> Glyceraldehyde 3-phosphate + H2O + L-tryptophan  (cytosol)
   Genes: Staphylococcus_pasteuri_BAB3__.RAST.CDS.968 and Staphylococcus_pasteuri_BAB3__.RAST.CDS.967

7. (1S,2R)-1-C-(indol-3-yl)glycerol 3-phosphate (TRPS3r), EC 4.2.1.20
   C-(3-Indolyl)-glycerol 3-phosphate <-> Glyceraldehyde 3-phosphate + Indole  (cytosol)
   Genes: Staphylococcus_pasteuri_BAB3__.RAST.CDS.967 and Staphylococcus_pasteuri_BAB3__.RAST.CDS.968

8. tryptophan synthase (indole) (TRPS2), EC 4.2.1.122, 4.2.1.20
   Indole + L-serine -> H2O + L-tryptophan  (cytosol)
   Genes: Staphylococcus_pasteuri_BAB3__.RAST.CDS.967 and Staphylococcus_pasteuri_BAB3__.RAST.CDS.968

9. anthranilate synthase 2 (ANS2), EC 4.1.3.27
   chorismate + Ammonium -> anthranilate + H2O + H+ + Pyruvate  (cytosol)
   Genes: Staphylococcus_pasteuri_BAB3__.RAST.CDS.962 and Staphylococcus_pasteuri_BAB3__.RAST.CDS.963

Genes: Staphylococcus_pasteuri_BAB3__.RAST.CDS.2263, Staphylococcus_pasteuri_BAB3__.RAST.CDS.282, Staphylococcus_pasteuri_BAB3__.RAST.CDS.964, Staphylococcus_pasteuri_BAB3__.RAST.CDS.962, Staphylococcus_pasteuri_BAB3__.RAST.CDS.963, Staphylococcus_pasteuri_BAB3__.RAST.CDS.965, Staphylococcus_pasteuri_BAB3__.RAST.CDS.966, Staphylococcus_pasteuri_BAB3__.RAST.CDS.968, Staphylococcus_pasteuri_BAB3__.RAST.CDS.967